7,8-dihydroneopterin triphosphate biosynthesis in Rhadina sibilatrix

Class: Cofactor biosynthesis. Proteins placed by automatic annotation (unreviewed entries).

Sub-pathway: 7,8-dihydroneopterin triphosphate from GTP
Step 1 of 1: GTP cyclohydrolase I (EC 3.5.4.16). Genes: Gch1 (RHASIB_R02339, A0A7L2MU65)
  GTP + H2O = 7,8-dihydroneopterin 3'-triphosphate + formate + H(+) [RHEA:17473]
